Asparagine biosynthesis

Organism: Cicer arietinum
Source: Plant Reactome R-CAR-1119553; GO: obsolete L-asparagine biosynthetic process from oxaloacetate (GO:0019266)

Inferred computationally, by protein orthology, from the curated rice pathway; names of forms and residue numbers follow that pathway's proteins.

Parent pathway: Amino acid biosynthesis

Steps (the source gives no order):

Reaction 1: Conversion of L-Glu to L-Asp
Inputs: L-Glu + OA
Outputs: L-Asp + 2OG
Takes place in: plastid stroma
Catalysed by: aspartate aminotransferase, L-aspartate:2-oxoglutarate transaminase activity (EC 2.6.1.1)
Where:
  L-Glu = L-glutamate(1-)
  OA = oxaloacetate(2-)
  L-Asp = L-aspartate(1-)
  2OG = 2-oxoglutarate(2-)
  aspartate aminotransferase = any of Ca_01885, Ca_19888, Ca_09074, Ca_09590
Follows, from another pathway: Asparaginase (in Asparagine degradation I)

Reaction 2: Formation of L-Asn catalyzed by asparagine synthase
Inputs: L-Gln + L-Asp + ATP + H2O
Outputs: PPi + L-Glu + L-Asn + AMP
Takes place in: cytosol
Catalysed by: asparagine synthetase, asparagine synthase (glutamine-hydrolyzing) activity (EC 6.3.5.4)
Where:
  L-Gln = L-glutamine zwitterion
  L-Asn = L-asparagine zwitterion
  asparagine synthetase = any of Homologues of asparagine synthetase, Ca_06563
  Homologues of asparagine synthetase = any of Ca_09030, Ca_14290
Follows, from another pathway: Aspartate aminotransferase (in Aspartate biosynthesis I)

Reaction 3: Formation of L-Asn catalyzed by aspartate-ammonia ligase
Inputs: L-Asp + NH3 + ATP
Outputs: PPi + L-Asn + AMP
Takes place in: cytosol
Catalysed by: Homologues of asparagine synthetase, aspartate-ammonia ligase activity (EC 6.3.1.1)

Genes (7): Ca_01885, Ca_06563, Ca_09030, Ca_09074, Ca_09590, Ca_14290, Ca_19888